# Aminoacyl-tRNA biosynthesis - Clostridium kluyveri DSM 555
KEGG pathway ckl00970
Organism: Clostridium kluyveri DSM 555 (Prokaryotes > Bacteria > Clostridia > Clostridium)
Projected from a reference pathway through KEGG orthologs, so not all of it need apply to this organism.
Class: Genetic Information Processing > Translation

Reactions:
  L-Tyrosine => L-Tyrosyl-tRNA(Tyr). ATP + L-Tyrosine + tRNA(Tyr) <=> AMP + Diphosphate + L-Tyrosyl-tRNA(Tyr) (R02918, EC 6.1.1.1). Catalysed by tyrosyl-tRNA synthetase: tyrS1 (CKL_0758), tyrS2 (CKL_3527).
  L-Alanine => L-Alanyl-tRNA. ATP + L-Alanine + tRNA(Ala) <=> AMP + Diphosphate + L-Alanyl-tRNA (R03038, EC 6.1.1.7). Catalysed by alanyl-tRNA synthetase: alaS (CKL_1324).
  L-Arginine => L-Arginyl-tRNA(Arg). ATP + L-Arginine + tRNA(Arg) <=> AMP + Diphosphate + L-Arginyl-tRNA(Arg) (R03646, EC 6.1.1.19). Catalysed by arginyl-tRNA synthetase: argS (CKL_1548).
  L-Asparagine => L-Asparaginyl-tRNA(Asn). ATP + L-Asparagine + tRNA(Asn) <=> AMP + Diphosphate + L-Asparaginyl-tRNA(Asn) (R03648, EC 6.1.1.22). Catalysed by asparaginyl-tRNA synthetase: asnS (CKL_0118), CKL_0985.
  L-Asparaginyl-tRNA(Asn) => L-Aspartyl-tRNA(Asn). L-Asparaginyl-tRNA(Asn) + L-Glutamate + Orthophosphate + ADP <=> L-Aspartyl-tRNA(Asn) + L-Glutamine + ATP + H2O (R04212, EC 6.3.5.6). Catalysed by aspartyl-tRNA(Asn)/glutamyl-tRNA(Gln) amidotransferase subunit A: gatA (CKL_3471); aspartyl-tRNA(Asn)/glutamyl-tRNA(Gln) amidotransferase subunit B: gatB (CKL_3470); aspartyl-tRNA(Asn)/glutamyl-tRNA(Gln) amidotransferase subunit C: gatC (CKL_3472).
  L-Cysteine => L-Cysteinyl-tRNA(Cys). ATP + L-Cysteine + tRNA(Cys) <=> AMP + Diphosphate + L-Cysteinyl-tRNA(Cys) (R03650, EC 6.1.1.16). Catalysed by cysteinyl-tRNA synthetase: cysS (CKL_0201).
  L-Glutamine => Glutaminyl-tRNA. ATP + L-Glutamine + tRNA(Gln) <=> AMP + Diphosphate + Glutaminyl-tRNA (R03652, EC 6.1.1.18). Catalysed by glutaminyl-tRNA synthetase: glnS (CKL_1022).
  Glutaminyl-tRNA => L-Glutamyl-tRNA(Gln). Glutaminyl-tRNA + L-Glutamate + Orthophosphate + ADP <=> L-Glutamyl-tRNA(Gln) + L-Glutamine + ATP + H2O (R03905, EC 6.3.5.7). Catalysed by aspartyl-tRNA(Asn)/glutamyl-tRNA(Gln) amidotransferase subunit A: gatA; aspartyl-tRNA(Asn)/glutamyl-tRNA(Gln) amidotransferase subunit B: gatB; aspartyl-tRNA(Asn)/glutamyl-tRNA(Gln) amidotransferase subunit C: gatC.
  Glycine => Glycyl-tRNA(Gly). ATP + Glycine + tRNA(Gly) <=> AMP + Diphosphate + Glycyl-tRNA(Gly) (R03654, EC 6.1.1.14). Catalysed by glycyl-tRNA synthetase: glyS (CKL_0180).
  L-Histidine => L-Histidyl-tRNA(His). ATP + L-Histidine + tRNA(His) <=> AMP + Diphosphate + L-Histidyl-tRNA(His) (R03655, EC 6.1.1.21). Catalysed by histidyl-tRNA synthetase: hisS (CKL_3127).
  L-Isoleucine => L-Isoleucyl-tRNA(Ile). ATP + L-Isoleucine + tRNA(Ile) <=> AMP + Diphosphate + L-Isoleucyl-tRNA(Ile) (R03656, EC 6.1.1.5). Catalysed by isoleucyl-tRNA synthetase: ileS (CKL_3752).
  L-Leucine => L-Leucyl-tRNA. ATP + L-Leucine + tRNA(Leu) <=> AMP + Diphosphate + L-Leucyl-tRNA (R03657, EC 6.1.1.4). Catalysed by leucyl-tRNA synthetase: leuS (CKL_3605).
  L-Lysine => L-Lysyl-tRNA. ATP + L-Lysine + tRNA(Lys) <=> AMP + Diphosphate + L-Lysyl-tRNA (R03658, EC 6.1.1.6). Catalysed by lysyl-tRNA synthetase, class II: lysS (CKL_0178).
  L-Methionine => L-Methionyl-tRNA. ATP + L-Methionine + tRNA(Met) <=> AMP + Diphosphate + L-Methionyl-tRNA (R03659, EC 6.1.1.10). Catalysed by methionyl-tRNA synthetase: metS (CKL_3766).
  L-Methionyl-tRNA + 10-Formyltetrahydrofolate <=> Tetrahydrofolate + N-Formylmethionyl-tRNA (R03940, EC 2.1.2.9). Catalysed by methionyl-tRNA formyltransferase: CKL_1370.
  L-Phenylalanine => L-Phenylalanyl-tRNA(Phe). ATP + L-Phenylalanine + tRNA(Phe) <=> AMP + Diphosphate + L-Phenylalanyl-tRNA(Phe) (R03660, EC 6.1.1.20). Catalysed by phenylalanyl-tRNA synthetase alpha chain: pheS (CKL_3192); phenylalanyl-tRNA synthetase beta chain: pheT (CKL_3191).
  L-Proline => L-Prolyl-tRNA(Pro). ATP + L-Proline + tRNA(Pro) <=> AMP + Diphosphate + L-Prolyl-tRNA(Pro) (R03661, EC 6.1.1.15). Catalysed by prolyl-tRNA synthetase: proS (CKL_0602).
  L-Serine => L-Seryl-tRNA(Ser). ATP + L-Serine + tRNA(Ser) <=> AMP + Diphosphate + L-Seryl-tRNA(Ser) (R03662, EC 6.1.1.11). Catalysed by seryl-tRNA synthetase: serS (CKL_0018).
  L-Threonine => L-Threonyl-tRNA(Thr). ATP + L-Threonine + tRNA(Thr) <=> AMP + Diphosphate + L-Threonyl-tRNA(Thr) (R03663, EC 6.1.1.3). Catalysed by threonyl-tRNA synthetase: thrS (CKL_3196).
  L-Tryptophan => L-Tryptophanyl-tRNA(Trp). ATP + L-Tryptophan + tRNA(Trp) <=> AMP + Diphosphate + L-Tryptophanyl-tRNA(Trp) (R03664, EC 6.1.1.2). Catalysed by tryptophanyl-tRNA synthetase: trpS (CKL_0610).
  L-Valine => L-Valyl-tRNA(Val). ATP + L-Valine + tRNA(Val) <=> AMP + Diphosphate + L-Valyl-tRNA(Val) (R03665, EC 6.1.1.9). Catalysed by valyl-tRNA synthetase: valS (CKL_3219).
  L-Aspartate => L-Aspartyl-tRNA(Asp). tRNA(Asp) + L-Aspartate + ATP <=> L-Aspartyl-tRNA(Asp) + Diphosphate + AMP (R05577, EC 6.1.1.12). Catalysed by aspartyl-tRNA synthetase: aspS (CKL_3126).
  L-Glutamate => L-Glutamyl-tRNA(Glu). tRNA(Glu) + L-Glutamate + ATP <=> L-Glutamyl-tRNA(Glu) + Diphosphate + AMP (R05578, EC 6.1.1.17). Catalysed by glutamyl-tRNA synthetase: gluS (CKL_1456).
  L-Serine => L-Seryl-tRNA(Sec). ATP + L-Serine + tRNA(Sec) <=> AMP + Diphosphate + L-Seryl-tRNA(Sec) (R08218, EC 6.1.1.11). Catalysed by seryl-tRNA synthetase: serS.

Other genes on the map:
  CKL_0012: tRNA-Ala [K14218]
  CKL_0183: tRNA-Ala [K14218]
  CKL_0188: tRNA-Ala [K14218]
  CKL_2976: tRNA-Ala [K14218]
  CKL_0034: tRNA-Arg [K14219]
  CKL_0053: tRNA-Arg [K14219]
  CKL_3451: tRNA-Arg [K14219]
  CKL_3459: tRNA-Arg [K14219]
  CKL_0179: tRNA-Asn [K14220]
  CKL_0970: tRNA-Asn [K14220]
  CKL_0093: tRNA-Asp [K14221]
  CKL_0096: tRNA-Asp [K14221]
  CKL_3199: tRNA-Asp [K14221]
  CKL_3202: tRNA-Cys [K14222]
  CKL_3456: tRNA-Gln [K14223]
  CKL_3604: tRNA-Gln [K14223]
  CKL_0091: tRNA-Glu [K14224]
  CKL_0094: tRNA-Glu [K14224]
  CKL_2904: tRNA-Glu [K14224]
  CKL_0206: tRNA-Gly [K14225]
  CKL_3201: tRNA-Gly [K14225]
  CKL_3452: tRNA-Gly [K14225]
  CKL_3453: tRNA-Gly [K14225]
  CKL_3460: tRNA-Gly [K14225]
  CKL_3457: tRNA-His [K14226]
  CKL_0184: tRNA-Ile [K14227]
  CKL_0953: tRNA-Ile [K14227]
  CKL_0163: tRNA-Leu [K14228]
  CKL_0166: tRNA-Leu [K14228]
  CKL_0672: tRNA-Leu [K14228]
  CKL_2920: tRNA-Leu [K14228]
  CKL_3407: tRNA-Leu [K14228]
  CKL_3454: tRNA-Leu [K14228]
  CKL_3455: tRNA-Lys [K14229]
  CKL_3458: tRNA-Lys [K14229]
  CKL_3811: tRNA-Lys [K14229]
  CKL_0011: tRNA-Met [K14230]
  CKL_0164: tRNA-Met [K14230]
  CKL_0165: tRNA-Met [K14230]
  CKL_0167: tRNA-Met [K14230]
  CKL_0168: tRNA-Met [K14230]
  CKL_0187: tRNA-Met [K14230]
  CKL_0956: tRNA-Phe [K14231]
  CKL_3200: tRNA-Phe [K14231]
  CKL_3461: tRNA-Pro [K14232]
  CKL_0019: tRNA-Ser [K14233]
  CKL_0020: tRNA-Ser [K14233]
  CKL_0055: tRNA-Ser [K14233]
  CKL_3828: tRNA-Ser [K14233]
  CKL_0097: tRNA-Thr [K14234]
  CKL_0207: tRNA-Thr [K14234]
  CKL_3676: tRNA-Thr [K14234]
  CKL_3679: tRNA-Thr [K14234]
  CKL_3900: tRNA-Thr [K14234]
  CKL_2921: tRNA-Trp [K14235]
  CKL_3675: tRNA-Tyr [K14236]
  CKL_3678: tRNA-Tyr [K14236]
  CKL_0092: tRNA-Val [K14237]
  CKL_0095: tRNA-Val [K14237]
  CKL_3198: tRNA-Val [K14237]
  CKL_3677: tRNA-Val [K14237]
